Pentose phosphate pathway in Candidatus Pseudothioglobus singularis PS1

Genome GCF_001281385.1 (Gammaproteobacteria); 6 of 8 orthologous groups present.

- Zwf, Glucose-6-phosphate dehydrogenase (COG0364; EC 1.1.1.49): W908_RS05005 (WP_053820188.1, 490 aa)
- Pgl, 6-phosphogluconolactonase (COG0363; EC 3.1.1.31): W908_RS05000 (WP_053820187.1, 239 aa), W908_RS08100 (WP_053820672.1, 259 aa)
- Gnd, 6-phosphogluconate dehydrogenase (COG0362; EC 1.1.1.44): W908_RS05010 (WP_053820189.1, 476 aa)
- Rpe, Ribulose-5-phosphate 3-epimerase (COG0036; EC 5.1.3.1): W908_RS00135 (WP_020023711.1, 224 aa)
- RpiA, Ribose 5-phosphate isomerase A (COG0120; EC 5.3.1.6): W908_RS01755 (WP_053819690.1, 220 aa)
- TktA, Transketolase (COG0021; EC 2.2.1.1): W908_RS07950 (WP_053820649.1, 662 aa)
Not found in this genome: RpiB (COG0698), TalB (COG0176)
